A KEGG organism pathway
Organism: Pieris brassicae (large cabbage white) (Eukaryotes > Animals > Insects > Lepidoptera)
The steps and any description are KEGG's general ones. This genome's genes are matched to them by orthology.

Interactions and regulation (reference wiring, genes placed by orthology)
  Nup44A group (Nup44A, Wdr24, Wdr59, Sec13) inhibits Iml1 group (Iml1, Nprl3, 123709719 [NPRL2], 123718952 [NPRL2]).
  Iml1 group inhibits RagA-B.
  RagA-B binds RagC-D.
  AMP activates AMPKalpha.
  AMPKalpha activates the complex of gig + TBC1d7 by phosphorylation.
  AMPKalpha inhibits TOR1/mTor by phosphorylation.
  The complex of gig + TBC1d7 inhibits Rheb.
  Rheb activates TOR1/mTor.
  TOR1/mTor binds Lst8 and raptor.
  TOR1/mTor activates Lpin and S6k by phosphorylation.
  TOR1/mTor inhibits Atg1 by phosphorylation.
  S6k activates eIF4B and RpS6 by phosphorylation.
  The complex of Lkb1 + Stlk + Mo25 activates AMPKalpha by phosphorylation.
  Vha55 group (Vha55, Vha44, Vha26, Vha14-1, Vha13, VhaSFD, 123714390 [ATPeV1A], 123707598 [ATPeV1D], 123714572 [ATPeV1D]) activates Lamtor1/Lamtor2/Lamtor3.
  Lamtor1/Lamtor2/Lamtor3 activates the complex of RagA-B + RagC-D.
  The complex of RagA-B + RagC-D activates TOR1/mTor.
  wg group (wg, Wnt6, Wnt2, Wnt10, 123710591 [WNT4], 123710891 [WNT5], 123717626 [WNT11]) activates the complex of fz group (fz, fz4, fz2, 123713749 [FZD9_10]) + arr.
  The complex of fz group + arr activates dsh.
  dsh inhibits sgg.
  sgg activates the complex of gig + TBC1d7 by phosphorylation.
  fz group binds arr.
  InR activates drk.
  drk activates Sos.
  Sos activates Ras85D.
  Ras85D activates raf.
  raf activates Dsor1 by phosphorylation.
  Dsor1 activates rl by phosphorylation.
  rl activates S6kII by phosphorylation.
  rl inhibits the complex of gig + TBC1d7 by phosphorylation.
  S6kII inhibits the complex of gig + TBC1d7 by phosphorylation.
  Pi3K92E/Pi3K21B activates Phosphatidylinositol-3,4,5-trisphosphate.
  Pi3K92E/Pi3K21B activates TOR1/mTor by phosphorylation.
  Phosphatidylinositol-3,4,5-trisphosphate activates Pdk1.
  Pdk1 activates Akt by phosphorylation.
  Akt inhibits the complex of gig + TBC1d7 by phosphorylation.
  TOR1/mTor activates Rho1 and Pkc53E by phosphorylation.

Genes
  JhI-21 (123711861): large neutral amino acids transporter small subunit 1 [K13780]
  mnd (123712343): large neutral amino acids transporter small subunit 1 [K13780]
  gb (123718873): Y+L amino acid transporter 2 [K13780]
  123714390: V-type proton ATPase catalytic subunit A [K02145; EC 7.1.2.2]
  Vha55 (123720029): V-type proton ATPase subunit B [K02147]
  Vha44 (123710978): V-type proton ATPase subunit C [K02148]
  123707598: V-type proton ATPase subunit D-like [K02149]
  123714572: V-type proton ATPase subunit D [K02149]
  Vha26 (123710198): V-type proton ATPase subunit E [K02150]
  Vha14-1 (123711152): V-type proton ATPase subunit F [K02151]
  Vha13 (123714556): V-type proton ATPase subunit G [K02152]
  VhaSFD (123712832): V-type proton ATPase subunit H isoform X1 [K02144]
  Lamtor1 (123717879): uncharacterized protein LOC123717879 [K20397]
  Lamtor2 (123717215): ragulator complex protein LAMTOR2 homolog [K20398]
  Lamtor3 (123713856): ragulator complex protein LAMTOR3 homolog [K04370]
  RagA-B (123717773): ras-related GTP-binding protein A isoform X1 [K16185]
  RagC-D (123716569): ras-related GTP-binding protein C [K16186]
  Nup44A (123716341): nucleoporin SEH1 [K14299]
  Wdr24 (123709345): GATOR complex protein WDR24 isoform X1 [K20408]
  Wdr59 (123707115): GATOR complex protein WDR59 [K20409]
  Sec13 (123720683): protein SEC13 homolog [K14004]
  Iml1 (123711200): GATOR complex protein Iml1 isoform X1 [K20404]
  123709719: GATOR complex protein NPRL2-like isoform X1 [K20405]
  123718952: GATOR complex protein NPRL2-like [K20405]
  Nprl3 (123715409): GATOR complex protein NPRL3 [K20406]
  raptor (123712070): regulatory-associated protein of mTOR [K07204]
  TOR1 (123712825): serine/threonine-protein kinase mTOR-like [K07203; EC 2.7.11.1]
  mTor (123713832): serine/threonine-protein kinase mTOR [K07203; EC 2.7.11.1]
  Lst8 (123709764): target of rapamycin complex subunit lst8 isoform X1 [K08266]
  Lpin (123716628): phosphatidate phosphatase LPIN2 isoform X1 [K15728; EC 3.1.3.4]
  Atg1 (123709981): serine/threonine-protein kinase unc-51 isoform X1 [K08269; EC 2.7.11.1]
  eIF4EHP (123708912): eukaryotic translation initiation factor 4E type 2 [K03259]
  123713936: eukaryotic translation initiation factor 4E1-like [K03259]
  S6k (123710672): ribosomal protein S6 kinase beta-2 [K04688; EC 2.7.11.1]
  eIF4B (123708500): eukaryotic translation initiation factor 4B isoform X1 [K03258]
  RpS6 (123707500): 40S ribosomal protein S6 [K02991]
  Stlk (123708456): STE20-related kinase adapter protein alpha [K08271]
  Lkb1 (123708431): serine/threonine-protein kinase stk11 isoform X1 [K07298; EC 2.7.11.1]
  Mo25 (123711562): protein Mo25 [K08272]
  AMPKalpha (123709293): 5'-AMP-activated protein kinase catalytic subunit alpha-2 [K07198; EC 2.7.11.31]
  gig (123711648): tuberin isoform X1 [K07207]
  TBC1d7 (123715067): TBC1 domain family member 7 [K20396]
  Rheb (123707526): GTP-binding protein Rheb homolog [K07208]
  wg (123709136): protein Wnt-1 [K03209]
  123710591: protein wingless-like [K00408]
  123710891: protein Wnt-5b-like isoform X1 [K00444]
  Wnt6 (123708790): protein Wnt-6 isoform X1 [K00445]
  Wnt2 (123710903): protein Wnt-7b isoform X1 [K00572]
  Wnt10 (123708392): protein Wnt-10a [K01357]
  123717626: protein Wnt-11-like [K01384]
  fz (123712540): frizzled-7 [K02432]
  fz4 (123713683): frizzled-4-like isoform X1 [K02354]
  fz2 (123710478): frizzled-2 [K02375]
  123713749: frizzled-10 [K02842]
  arr (123711805): low-density lipoprotein receptor-related protein 6 [K03068]
  dsh (123717944): segment polarity protein dishevelled homolog DVL-3 [K02353]
  sgg (123706937): glycogen synthase kinase-3 beta-like isoform X1 [K03083; EC 2.7.11.26]
  InR (123716137): insulin-like receptor isoform X1 [K04527; EC 2.7.10.1]
  drk (123717047): growth factor receptor-bound protein 2 [K04364]
  Sos (123717587): protein son of sevenless isoform X1 [K03099]
  Ras85D (123707021): GTPase HRas [K07827]
  raf (123712950): raf homolog serine/threonine-protein kinase Raf [K04365; EC 2.7.11.1]
  Dsor1 (123707320): dual specificity mitogen-activated protein kinase kinase dSOR1 [K04368; EC 2.7.12.2]
  rl (123720050): mitogen-activated protein kinase 1 [K04371; EC 2.7.11.24]
  S6kII (123712976): ribosomal protein S6 kinase 2 beta [K04373; EC 2.7.11.1]
  Pi3K21B (123717367): phosphatidylinositol 3-kinase regulatory subunit gamma [K02649]
  Pi3K92E (123708079): phosphatidylinositol 4,5-bisphosphate 3-kinase catalytic subunit delta isoform [K00922; EC 2.7.1.153]
  Pdk1 (123709279): 3-phosphoinositide-dependent protein kinase 1 isoform X1 [K06276; EC 2.7.11.1]
  Akt (123714487): RAC serine/threonine-protein kinase [K04456; EC 2.7.11.1]
  Sin1 (123707623): stress-activated map kinase-interacting protein 1 [K20410]
  Rho1 (123712702): ras-like GTP-binding protein Rho1 isoform X1 [K04513]
  Pkc53E (123710462): protein kinase C, brain isozyme isoform X1 [K02677; EC 2.7.11.13]

This pathway is mTOR signaling pathway - Pieris brassicae (large cabbage white).
KEGG pathway pbx04150
Class: Environmental Information Processing > Signal transduction

The mammalian (mechanistic) target of rapamycin (mTOR) is a highly conserved serine/threonine protein kinase, which exists in two complexes termed mTOR complex 1 (mTORC1) and 2 (mTORC2). mTORC1 contains mTOR, Raptor, PRAS40, Deptor, mLST8, Tel2 and Tti1. mTORC1 is activated by the presence of growth factors, amino acids, energy status, stress and oxygen levels to regulate several biological processes, including lipid metabolism, autophagy, protein synthesis and ribosome biogenesis. On the other hand, mTORC2, which consists of mTOR, mSin1, Rictor, Protor, Deptor, mLST8, Tel2 and Tti1, responds to growth factors and controls cytoskeletal organization, metabolism and survival.
